Organism: Equus caballus

Receptors in cell-cell communication lists:
C5AR1: listed by ConnectomeDB2025; inferred from the human pair; PMID 10602324, 11773063, 15661745
C5AR2: listed by ConnectomeDB2025; inferred from the human pair; PMID 11773063

Ligand: C5